Galactose metabolism in Dorea longicatena ERR1022383
Subsystem of AGORA2 Dorea longicatena ERR1022383, a genome-scale metabolic model of Dorea longicatena ERR1022383, version 2.01. It holds 5 reactions and 54 genes.

- H2O + Lactose -> D-Galactose + D-glucose in the cytosol. b-galactosidase (EC 3.2.1.23), encoded by ERR1022383.contigs.RAST.CDS.14146 or (ERR1022383.contigs.RAST.CDS.12597 or ERR1022383.contigs.RAST.CDS.14437 or ERR1022383.contigs.RAST.CDS.10913 or ERR1022383.contigs.RAST.CDS.13530 or ERR1022383.contigs.RAST.CDS.13522 or ERR1022383.contigs.RAST.CDS.16164 or ERR1022383.contigs.RAST.CDS.13334 or ERR1022383.contigs.RAST.CDS.13620 or ERR1022383.contigs.RAST.CDS.12748 or ERR1022383.contigs.RAST.CDS.16155 or ERR1022383.contigs.RAST.CDS.10380 or ERR1022383.contigs.RAST.CDS.16601 or ERR1022383.contigs.RAST.CDS.12517 or ERR1022383.contigs.RAST.CDS.14241 or ERR1022383.contigs.RAST.CDS.16163 or ERR1022383.contigs.RAST.CDS.11840 or ERR1022383.contigs.RAST.CDS.16233 or ERR1022383.contigs.RAST.CDS.9969 or ERR1022383.contigs.RAST.CDS.12553 or ERR1022383.contigs.RAST.CDS.1475 or ERR1022383.contigs.RAST.CDS.16029 or ERR1022383.contigs.RAST.CDS.11841 or ERR1022383.contigs.RAST.CDS.13619 or ERR1022383.contigs.RAST.CDS.12612 or ERR1022383.contigs.RAST.CDS.16162 or ERR1022383.contigs.RAST.CDS.13621 or ERR1022383.contigs.RAST.CDS.3657 or ERR1022383.contigs.RAST.CDS.4488) or ERR1022383.contigs.RAST.CDS.14147.
- ATP + D-Galactose -> ADP + D-galactopyranose 1-phosphate + H+ in the cytosol. Galactokinase (EC 2.7.1.6), encoded by ERR1022383.contigs.RAST.CDS.5169 or ERR1022383.contigs.RAST.CDS.2507 or ERR1022383.contigs.RAST.CDS.8082 or ERR1022383.contigs.RAST.CDS.8303 or ERR1022383.contigs.RAST.CDS.4029 or ERR1022383.contigs.RAST.CDS.13038.
- D-galactopyranose 1-phosphate + H+ + UTP <-> Diphosphate + UDP-D-galactose(2-) in the cytosol. Galactose-1-Phosphate Uridylyltransferase (EC 2.7.7.10, 2.7.7.64), encoded by ERR1022383.contigs.RAST.CDS.13039 or ERR1022383.contigs.RAST.CDS.2506 or ERR1022383.contigs.RAST.CDS.4028 or ERR1022383.contigs.RAST.CDS.8302.
- UDPglucose <-> UDP-D-galactose(2-) in the cytosol. UDPglucose 4-Epimerase (EC 5.1.3.2), encoded by ERR1022383.contigs.RAST.CDS.3130 or ERR1022383.contigs.RAST.CDS.2924 or ERR1022383.contigs.RAST.CDS.1050 or ERR1022383.contigs.RAST.CDS.9746 or ERR1022383.contigs.RAST.CDS.924 or ERR1022383.contigs.RAST.CDS.10064 or ERR1022383.contigs.RAST.CDS.6091 or ERR1022383.contigs.RAST.CDS.1210 or ERR1022383.contigs.RAST.CDS.6257 or ERR1022383.contigs.RAST.CDS.11282 or ERR1022383.contigs.RAST.CDS.8772 or ERR1022383.contigs.RAST.CDS.809 or ERR1022383.contigs.RAST.CDS.4903 or ERR1022383.contigs.RAST.CDS.1796.
- D-galactopyranose 1-phosphate + UDPglucose <-> D-Glucose 1-phosphate + UDP-D-galactose(2-) in the cytosol. UDPglucose-Hexose-1-Phosphate Uridylyltransferase (EC 2.7.7.12), no gene assigned.

Genes: ERR1022383.contigs.RAST.CDS.5169, ERR1022383.contigs.RAST.CDS.2507, ERR1022383.contigs.RAST.CDS.8082, ERR1022383.contigs.RAST.CDS.8303, ERR1022383.contigs.RAST.CDS.4029, ERR1022383.contigs.RAST.CDS.13038, ERR1022383.contigs.RAST.CDS.13039, ERR1022383.contigs.RAST.CDS.2506, ERR1022383.contigs.RAST.CDS.4028, ERR1022383.contigs.RAST.CDS.8302, ERR1022383.contigs.RAST.CDS.14146, ERR1022383.contigs.RAST.CDS.12597, ERR1022383.contigs.RAST.CDS.14437, ERR1022383.contigs.RAST.CDS.10913, ERR1022383.contigs.RAST.CDS.13530, ERR1022383.contigs.RAST.CDS.13522, ERR1022383.contigs.RAST.CDS.16164, ERR1022383.contigs.RAST.CDS.13334, ERR1022383.contigs.RAST.CDS.13620, ERR1022383.contigs.RAST.CDS.12748, ERR1022383.contigs.RAST.CDS.16155, ERR1022383.contigs.RAST.CDS.10380, ERR1022383.contigs.RAST.CDS.16601, ERR1022383.contigs.RAST.CDS.12517, ERR1022383.contigs.RAST.CDS.14241, ERR1022383.contigs.RAST.CDS.16163, ERR1022383.contigs.RAST.CDS.11840, ERR1022383.contigs.RAST.CDS.16233, ERR1022383.contigs.RAST.CDS.9969, ERR1022383.contigs.RAST.CDS.12553, ERR1022383.contigs.RAST.CDS.1475, ERR1022383.contigs.RAST.CDS.16029, ERR1022383.contigs.RAST.CDS.11841, ERR1022383.contigs.RAST.CDS.13619, ERR1022383.contigs.RAST.CDS.12612, ERR1022383.contigs.RAST.CDS.16162, ERR1022383.contigs.RAST.CDS.13621, ERR1022383.contigs.RAST.CDS.3657, ERR1022383.contigs.RAST.CDS.4488, ERR1022383.contigs.RAST.CDS.14147, ERR1022383.contigs.RAST.CDS.3130, ERR1022383.contigs.RAST.CDS.2924, ERR1022383.contigs.RAST.CDS.1050, ERR1022383.contigs.RAST.CDS.9746, ERR1022383.contigs.RAST.CDS.924, ERR1022383.contigs.RAST.CDS.10064, ERR1022383.contigs.RAST.CDS.6091, ERR1022383.contigs.RAST.CDS.1210, ERR1022383.contigs.RAST.CDS.6257, ERR1022383.contigs.RAST.CDS.11282, ERR1022383.contigs.RAST.CDS.8772, ERR1022383.contigs.RAST.CDS.809, ERR1022383.contigs.RAST.CDS.4903, ERR1022383.contigs.RAST.CDS.1796